# Valine, leucine and isoleucine degradation - Anaerocolumna chitinilytica
KEGG pathway acht00280
Organism: Anaerocolumna chitinilytica (Prokaryotes > Bacteria > Clostridia > Anaerocolumna)
Derived from the reference map by orthology, which does not show that the pathway is active here.
Class: Metabolism > Amino acid metabolism

Reactions
  L-Leucine <=> 4-Methyl-2-oxopentanoate. L-Leucine + 2-Oxoglutarate <=> 4-Methyl-2-oxopentanoate + L-Glutamate (R01090, EC 2.6.1.42). Catalysed by branched-chain amino acid aminotransferase: ilvK (bsdcttw_11070).
  Enzyme N6-(dihydrolipoyl)lysine => Enzyme N6-(lipoyl)lysine. Enzyme N6-(dihydrolipoyl)lysine + NAD+ <=> Enzyme N6-(lipoyl)lysine + NADH + H+ (R07618, EC 1.8.1.4). Catalysed by dihydrolipoyl dehydrogenase: acoL (bsdcttw_24510).
  (S)-Methylmalonate semialdehyde => Methylmalonate. (S)-Methylmalonate semialdehyde + NAD+ + H2O <=> Methylmalonate + NADH + H+ (R03869, EC 1.2.1.3). Catalysed by aldehyde dehydrogenase (NAD+): bsdcttw_22940.
  L-Valine <=> 3-Methyl-2-oxobutanoic acid. L-Valine + 2-Oxoglutarate <=> 3-Methyl-2-oxobutanoic acid + L-Glutamate (R01214, EC 2.6.1.42). Catalysed by branched-chain amino acid aminotransferase: ilvK.
  L-Isoleucine <=> (S)-3-Methyl-2-oxopentanoic acid. L-Isoleucine + 2-Oxoglutarate <=> (S)-3-Methyl-2-oxopentanoic acid + L-Glutamate (R02199, EC 2.6.1.42). Catalysed by branched-chain amino acid aminotransferase: ilvK.
  L-3-Aminoisobutanoate <=> (S)-Methylmalonate semialdehyde. L-3-Aminoisobutanoate + 2-Oxoglutarate <=> (S)-Methylmalonate semialdehyde + L-Glutamate (R04188, EC 2.6.1.22). Catalysed by 4-aminobutyrate aminotransferase / (S)-3-amino-2-methylpropionate transaminase / 5-aminovalerate transaminase: gabT (bsdcttw_36490).
